Organism: Rattus norvegicus (translated from human by orthology)

Regulation collected from pathway and interaction resources:
Binding partners, no direction known: A0A8I6ABD4 [HuRI, IntAct; PMID 25416956, 32296183]; A0A8I6GAS1 [HPRD, SPIKE; PMID 16189514, 16713569]; A0A8I6GLQ3 [HINT, IntAct; PMID 25910212, 25416956]; A6HG06 [HPRD, SPIKE; PMID 16189514, 16713569]; A6HIY5 [HPRD, SPIKE; PMID 16189514, 16713569]; Cep44 [HPRD, SPIKE; PMID 16189514]; Dppa2 [HPRD, SPIKE; PMID 16189514]; ENSRNOG00000068861 [HPRD, SPIKE; PMID 16189514, 16713569]; Golga2 [HPRD, IntAct, SPIKE; PMID 16189514, 25416956, 27107012, 32296183]; Hook1 [HPRD, SPIKE; PMID 16189514]; Hook2 [HPRD, HuRI, SPIKE; PMID 16189514]; Krt40 [HuRI, IntAct; PMID 25416956, 32296183]; Ldoc1 [HPRD, HuRI, SPIKE; PMID 16189514]; Ssx2ip [HuRI, IntAct; PMID 25416956, 32296183]; Trim23 [HPRD, HuRI, SPIKE; PMID 16189514]; Trim41 [HuRI, IntAct; PMID 25416956, 32296183]; Trim54 [HuRI, IntAct; PMID 25416956, 32296183]; Zbtb8a [HuRI, SPIKE; PMID 16189514]; [this gene product] [HuRI, IntAct; PMID 25416956, 32296183]

Target: Zfp647
Identifier: M0RDI4